CDP-diacylglycerol biosynthesis in Temnothorax curvispinosus

Class: Phospholipid metabolism. Proteins placed by automatic annotation (unreviewed entries).

Sub-pathway: CDP-diacylglycerol from sn-glycerol 3-phosphate
Step 3 of 3: phosphatidate cytidylyltransferase (EC 2.7.7.41). Genes: LOC112453989 (A0A6J1PMF9), LOC112459072 (A0A6J1QDE6)
  a 1,2-diacyl-sn-glycero-3-phosphate + CTP + H(+) = a CDP-1,2-diacyl-sn-glycerol + diphosphate [RHEA:16229]
